Cell cycle organisation > mitosis and meiosis > metaphase to anaphase transition > Anaphase-Promoting Complex/Cyclosome (APC/C)-dependent ubiquitination > activator protein (CDC20)
Amborella trichopoda, MapMan bin assignment (PLAZA 5.0)

Identifier: 13.3.3.1.4
Parent bin: Cell cycle organisation > mitosis and meiosis > metaphase to anaphase transition > Anaphase-Promoting Complex/Cyclosome (APC/C)-dependent ubiquitination

Genes assigned to this bin (4):
ATR0100G036, ATR0661G234, ATR0829G009, ATR1159G030
